A KEGG organism pathway
Organism: Delphinapterus leucas (beluga whale) (Eukaryotes > Animals > Mammals > Artiodactyla)
Derived from the reference map by orthology, which does not show that the pathway is active here.

Reaction sequence 1:
1. D-Fructose 6-phosphate => D-Glucosamine 6-phosphate. L-Glutamine + D-Fructose 6-phosphate <=> L-Glutamate + D-Glucosamine 6-phosphate (R00768, EC 2.6.1.16). Catalysed by glutamine---fructose-6-phosphate transaminase (isomerizing): GFPT1 (111167881), GFPT2 (111169268).
2. D-Glucosamine 6-phosphate => N-Acetyl-D-glucosamine 6-phosphate. Acetyl-CoA + D-Glucosamine 6-phosphate <=> CoA + N-Acetyl-D-glucosamine 6-phosphate (R02058, EC 2.3.1.4). Catalysed by glucosamine-phosphate N-acetyltransferase: GNPNAT1 (111173150).
3. N-Acetyl-D-glucosamine 6-phosphate <=> N-Acetyl-alpha-D-glucosamine 1-phosphate (R08193, EC 5.4.2.3). Catalysed by phosphoacetylglucosamine mutase: PGM3 (111183198).
4. N-Acetyl-alpha-D-glucosamine 1-phosphate => UDP-N-acetyl-alpha-D-glucosamine. UTP + N-Acetyl-alpha-D-glucosamine 1-phosphate <=> Diphosphate + UDP-N-acetyl-alpha-D-glucosamine (R00416, EC 2.7.7.23). Catalysed by UDP-N-acetylglucosamine/UDP-N-acetylgalactosamine diphosphorylase: UAP1 (111170412), UAP1L1 (111176995).

Reaction sequence 2:
1. alpha-D-Glucose => alpha-D-Glucose 6-phosphate. ATP + alpha-D-Glucose <=> ADP + alpha-D-Glucose 6-phosphate (R01786, EC 2.7.1.1, 2.7.1.2). Catalysed by hexokinase: HK2 (111169081), HK3 (111169843), HKDC1 (111183455), HK1 (111183456); glucokinase: GCK (111184513).
2. alpha-D-Glucose 6-phosphate <=> D-Glucose 1-phosphate. D-Glucose 1-phosphate <=> alpha-D-Glucose 6-phosphate (R00959, EC 5.4.2.2). Catalysed by phosphoglucomutase: PGM1 (111178466); phosphoglucomutase / phosphopentomutase: PGM2 (111170717).
3. D-Glucose 1-phosphate <=> UDP-glucose. UTP + D-Glucose 1-phosphate <=> Diphosphate + UDP-glucose (R00289, EC 2.7.7.9). Catalysed by UTP--glucose-1-phosphate uridylyltransferase: UGP2 (111186511).

Reaction sequence 3:
1. D-Mannose => D-Mannose 6-phosphate. ATP + D-Mannose <=> ADP + D-Mannose 6-phosphate (R01326, EC 2.7.1.1). Catalysed by hexokinase: HK2, HK3, HKDC1, HK1.
2. D-Mannose 6-phosphate <=> D-Mannose 1-phosphate (R01818, EC 5.4.2.8). Catalysed by phosphomannomutase: PMM2 (111163472), PMM1 (111186335).
3. D-Mannose 1-phosphate <=> GDP-mannose. GTP + D-Mannose 1-phosphate <=> Diphosphate + GDP-mannose (R00885, EC 2.7.7.13). Catalysed by mannose-1-phosphate guanylyltransferase: GMPPA (111171860), GMPPB (111174391).

Reaction sequence 4:
1. alpha-D-Galactose => alpha-D-Galactose 1-phosphate. ATP + alpha-D-Galactose <=> ADP + alpha-D-Galactose 1-phosphate (R01092, EC 2.7.1.6). Catalysed by galactokinase: GALK1 (111182818).
2. alpha-D-Galactose 1-phosphate <=> UDP-alpha-D-galactose. UDP-glucose + alpha-D-Galactose 1-phosphate <=> D-Glucose 1-phosphate + UDP-alpha-D-galactose (R00955, EC 2.7.7.12). Catalysed by UDPglucose--hexose-1-phosphate uridylyltransferase: GALT (111163145).

Reaction sequence 5:
1. L-Fucose => L-Fucose 1-phosphate. ATP + L-Fucose <=> ADP + L-Fucose 1-phosphate (R03161, EC 2.7.1.52). Catalysed by fucokinase: FCSK (111179534).
2. L-Fucose 1-phosphate <=> GDP-L-fucose. GTP + L-Fucose 1-phosphate <=> Diphosphate + GDP-L-fucose (R01951, EC 2.7.7.30). Catalysed by fucose-1-phosphate guanylyltransferase: FPGT (111178416).

Reaction sequence 6 (genes listed for only part of it):
1. UDP-glucose => UDP-glucuronate. UDP-glucose + H2O + 2 NAD+ <=> UDP-glucuronate + 2 NADH + 2 H+ (R00286, EC 1.1.1.22). Catalysed by UDPglucose 6-dehydrogenase: UGDH (111170501).
2. UDP-glucuronate => UDP-D-xylose. UDP-glucuronate <=> UDP-D-xylose + CO2 (R01384, EC 4.1.1.35). Catalysed by UDP-glucuronate decarboxylase: UXS1 (111187384).
3. UDP-D-xylose <=> UDP-L-arabinose. Reaction R01473. No gene is listed for this step.

Further reactions:
- N-Acetyl-alpha-D-galactosamine 1-phosphate <=> UDP-N-acetyl-D-galactosamine. UTP + N-Acetyl-alpha-D-galactosamine 1-phosphate <=> Diphosphate + UDP-N-acetyl-D-galactosamine (R10183, EC 2.7.7.83). Catalysed by UDP-N-acetylglucosamine/UDP-N-acetylgalactosamine diphosphorylase: UAP1, UAP1L1.
- N-Acetyl-D-glucosamine => N-Acetyl-D-glucosamine 6-phosphate. ATP + N-Acetyl-D-glucosamine <=> ADP + N-Acetyl-D-glucosamine 6-phosphate (R01201, EC 2.7.1.59). Catalysed by N-acetylglucosamine kinase: NAGK (111167929).
- D-Fructose 6-phosphate <=> D-Mannose 6-phosphate. D-Mannose 6-phosphate <=> D-Fructose 6-phosphate (R00772, EC 5.3.1.8). Catalysed by mannose-6-phosphate isomerase: MPI (111177823).
- UDP-glucose <=> UDP-alpha-D-galactose (R00291, EC 5.1.3.2). Catalysed by UDP-glucose 4-epimerase: GALE (111163230).
- D-Glucosamine 6-phosphate => D-Fructose 6-phosphate. D-Glucosamine 6-phosphate + H2O <=> D-Fructose 6-phosphate + Ammonia (R00765, EC 3.5.99.6). Catalysed by glucosamine-6-phosphate deaminase: GNPDA2 (111170173), GNPDA1 (111183032).
- Chitin => N-Acetyl-D-glucosamine. Chitin + H2O <=> N-Acetyl-D-glucosamine + Chitin (R01206, EC 3.2.1.14). Catalysed by chitinase: CHIA (111179914), 111180040, CHIT1 (111184619).
- N-Acetyl-D-glucosamine <=> N-Acetyl-D-mannosamine (R01207, EC 5.1.3.8). Catalysed by N-acylglucosamine 2-epimerase: RENBP (111170597).
- N-Acetyl-D-mannosamine => N-Acetyl-D-mannosamine 6-phosphate. ATP + N-Acetyl-D-mannosamine <=> ADP + N-Acetyl-D-mannosamine 6-phosphate (R02705, EC 2.7.1.60). Catalysed by bifunctional UDP-N-acetylglucosamine 2-epimerase / N-acetylmannosamine kinase: GNE (111188102).
- N-Acetyl-D-glucosamine 6-phosphate => D-Glucosamine 6-phosphate. N-Acetyl-D-glucosamine 6-phosphate + H2O <=> D-Glucosamine 6-phosphate + Acetate (R02059, EC 3.5.1.25). Catalysed by N-acetylglucosamine-6-phosphate deacetylase: AMDHD2 (111185199).
- D-Glucosamine => D-Glucosamine 6-phosphate. ATP + D-Glucosamine <=> ADP + D-Glucosamine 6-phosphate (R01961, EC 2.7.1.1). Catalysed by hexokinase: HK2, HK3, HKDC1, HK1.
- Chitin => Chitobiose. Chitin + H2O <=> Chitobiose + Chitin (R02334, EC 3.2.1.14). Catalysed by chitinase: CHIA, 111180040, CHIT1.
- Chitobiose => N-Acetyl-D-glucosamine. Chitobiose + H2O <=> 2 N-Acetyl-D-glucosamine (R00022, EC 3.2.1.52). Catalysed by hexosaminidase: HEXA (111177794), HEXB (111185383).
- alpha-D-Glucose 6-phosphate <=> beta-D-Fructose 6-phosphate (R02740, EC 5.3.1.9). Catalysed by glucose-6-phosphate isomerase: GPI (111180920).
- alpha-D-Glucose 6-phosphate <=> D-Fructose 6-phosphate (R13199, EC 5.3.1.9). Catalysed by glucose-6-phosphate isomerase: GPI.
- D-Fructose => D-Fructose 6-phosphate. ATP + D-Fructose <=> ADP + D-Fructose 6-phosphate (R00760, EC 2.7.1.1). Catalysed by hexokinase: HK2, HK3, HKDC1, HK1.
- N-Acetyl-D-galactosamine => N-Acetyl-alpha-D-galactosamine 1-phosphate. N-Acetyl-D-galactosamine + ATP <=> N-Acetyl-alpha-D-galactosamine 1-phosphate + ADP (R08967, EC 2.7.1.157). Catalysed by N-acetylgalactosamine kinase: GALK2 (111181609).

This pathway is Amino sugar and nucleotide sugar metabolism - Delphinapterus leucas (beluga whale).
KEGG pathway dle00520
Class: Metabolism > Glycan biosynthesis and metabolism

Modules complete in this genome:
- UDP-Glc biosynthesis, Glc => UDP-Glc (M00549)
- UDP-Gal biosynthesis, Gal => UDP-Gal (M00554)
- UDP-GlcNAc biosynthesis, eukaryotes, Fru-6P => UDP-GlcNAc (M00892)
- UDP-GlcNAc biosynthesis, GlcNAc => UDP-GlcNAc (M01003)
- GDP-Man biosynthesis, Man => GDP-Man (M01015)
- GDP-L-Fuc biosynthesis, L-Fuc => GDP-L-Fuc (M01001)
- GDP-Man biosynthesis, Fru-6P => GDP-Man (M01000)
